Ectoine biosynthesis in Plasmopara halstedii

Class: Amine and polyamine biosynthesis. Proteins placed by automatic annotation (unreviewed entries).

Sub-pathway: L-ectoine from L-aspartate 4-semialdehyde
Step 3 of 3: ectoine synthase (EC 4.2.1.108). Genes: A0A0P1AEU4
  (2S)-4-acetamido-2-aminobutanoate = L-ectoine + H2O [RHEA:17281]
